# External stimuli response > temperature > sensing and signalling > temperature sensor protein (PHY-B)

Organism: Lactuca sativa
Source: MapMan bin assignment (PLAZA 5.0)

Genes assigned to this bin (1):
- Lsat_1_v5_gn_1_41100

Identifier: 26.4.1.2
Parent bin: External stimuli response > temperature > sensing and signalling
